Inorganic Ion Transport and Metabolism in Spiroplasma eriocheiris DSM 21848
Subsystem of EMBL GEMs Spiroplasma eriocheiris DSM 21848, a genome-scale metabolic model of Spiroplasma eriocheiris DSM 21848. It holds 8 reactions and 2 genes.
The model file names no subsystems; reactions are grouped by the subsystem or pathway that their identifiers have in BiGG, VMH, KEGG or MetaCyc, so a group may be only a fragment of its pathway.

1. Fe-enterobactin transport via ABC system (periplasm) (FEENTERabcpp), EC 3.6.3.34
   ATP [cytosol] + H2O [cytosol] + Fe-enterobactin [periplasm] → ADP [cytosol] + Fe-enterobactin [cytosol] + H+ [cytosol] + Phosphate [cytosol]

2. Fe-enterobactin reduction (Fe(III)-unloading) (FEENTERR3)
   2 Fe-enterobactin + Reduced riboflavin → 2 Enterochelin + 2 Fe2+ + 2 H+ + Riboflavin  (cytosol)

3. Enterochelin transport (secretion periplasm) (FEENTERtex)
   Enterochelin [periplasm] + H+ [periplasm] → H+ [cytosol] + Enterochelin [extracellular space]

4. Magnesium (Mg+2) ABC transporter (ubtake, periplasm) (MG2uabcpp), EC 3.6.3.2
   ATP [cytosol] + H2O [cytosol] + Magnesium [periplasm] → ADP [cytosol] + H+ [cytosol] + Magnesium [cytosol] + Phosphate [cytosol]
   Genes: WP_047791824.1 or WP_047791935.1

5. Ammonia reversible transport (periplasm) (NH4tpp)
   Ammonium [periplasm] ⇌ Ammonium [cytosol]
   Genes: none (spontaneous)

6. Phosphate reversible transport via symport (periplasm) (PIt2rpp)
   H+ [periplasm] + Phosphate [periplasm] ⇌ H+ [cytosol] + Phosphate [cytosol]

7. Nickle (Ni+2) ABC transporter (periplasm) (NI2abcpp), EC 3.6.3.24
   ATP [cytosol] + H2O [cytosol] + Nickel [cytosol] → ADP [cytosol] + H+ [cytosol] + Phosphate [cytosol] + Nickel [periplasm]

8. Nickel transport via ABC system (uptake, periplasm) (NI2uabcpp), EC 3.6.3.24
   ATP [cytosol] + H2O [cytosol] + Nickel [periplasm] → ADP [cytosol] + H+ [cytosol] + Nickel [cytosol] + Phosphate [cytosol]
   Genes: WP_047791824.1